# Exopolysaccharide biosynthesis - Quercus lobata (valley oak)
KEGG pathway qlo00543
Organism: Quercus lobata (valley oak) (Eukaryotes > Plants > Eudicots > Beech family)
The steps and any description are KEGG's general ones. This genome's genes are matched to them by orthology.
Only part of this genome's gene assignments is listed here.
Class: Metabolism > Glycan biosynthesis and metabolism

[Genes]
  115950817: serine acetyltransferase 2-like [K00640; EC 2.3.1.30]
  115950839: serine acetyltransferase 2-like [K00640; EC 2.3.1.30]
  115957575: serine acetyltransferase 1, chloroplastic-like [K00640; EC 2.3.1.30]
  SERAT1;1 (115976138): serine acetyltransferase 5 [K00640; EC 2.3.1.30]
  115992037: serine acetyltransferase 1, chloroplastic-like [K00640; EC 2.3.1.30]
  115992176: serine acetyltransferase 1, chloroplastic-like [K00640; EC 2.3.1.30]
